Organism: Punica granatum
Source: MapMan bin assignment (PLAZA 5.0)

Genes assigned to this bin (1):
- PGR083G1445

MapMan bin: RNA processing > organelle machinery > post-transcriptional gene expression regulation > plastidial mRNA processing factor (SOT5)
Identifier: 16.11.5.10
Parent bin: RNA processing > organelle machinery > post-transcriptional gene expression regulation
